Organism: Aegilops tauschii
Source: PlantRegMap (part 4 of 4)
Method: promoter scan with the factor's binding motif, no further support

Genes with the motif in their promoter, continued:
F775_27870 F775_27873 F775_27877 F775_27878 F775_27889 F775_27892 F775_27893 F775_27895 F775_27896 F775_27901 F775_27903 F775_27909 F775_27911 F775_27912 F775_27917 F775_27920 F775_27926 F775_27933 F775_27938 F775_27951 F775_27955 F775_27968 F775_27974 F775_27977 F775_27982
F775_27983 F775_27986 F775_27991 F775_27992 F775_27993 F775_27994 F775_27999 F775_28000 F775_28002 F775_28006 F775_28009 F775_28011 F775_28013 F775_28019 F775_28020 F775_28022 F775_28024 F775_28032 F775_28033 F775_28034 F775_28037 F775_28038 F775_28039 F775_28041 F775_28052
F775_28057 F775_28059 F775_28060 F775_28067 F775_28075 F775_28076 F775_28077 F775_28078 F775_28080 F775_28083 F775_28084 F775_28086 F775_28091 F775_28094 F775_28098 F775_28103 F775_28104 F775_28107 F775_28109 F775_28112 F775_28117 F775_28121 F775_28122 F775_28123 F775_28125
F775_28130 F775_28132 F775_28133 F775_28134 F775_28136 F775_28140 F775_28141 F775_28142 F775_28144 F775_28152 F775_28153 F775_28156 F775_28161 F775_28164 F775_28176 F775_28177 F775_28180 F775_28181 F775_28184 F775_28192 F775_28196 F775_28199 F775_28200 F775_28204 F775_28206
F775_28207 F775_28209 F775_28215 F775_28218 F775_28220 F775_28222 F775_28223 F775_28225 F775_28227 F775_28230 F775_28234 F775_28237 F775_28238 F775_28249 F775_28250 F775_28259 F775_28261 F775_28263 F775_28264 F775_28269 F775_28270 F775_28271 F775_28273 F775_28274 F775_28275
F775_28278 F775_28288 F775_28297 F775_28305 F775_28307 F775_28309 F775_28312 F775_28314 F775_28316 F775_28318 F775_28319 F775_28327 F775_28329 F775_28331 F775_28337 F775_28340 F775_28345 F775_28347 F775_28349 F775_28350 F775_28352 F775_28362 F775_28374 F775_28394 F775_28397
F775_28401 F775_28402 F775_28409 F775_28411 F775_28412 F775_28426 F775_28428 F775_28433 F775_28435 F775_28436 F775_28449 F775_28450 F775_28457 F775_28458 F775_28462 F775_28470 F775_28474 F775_28478 F775_28482 F775_28486 F775_28490 F775_28491 F775_28492 F775_28495 F775_28496
F775_28505 F775_28508 F775_28509 F775_28510 F775_28517 F775_28518 F775_28519 F775_28522 F775_28528 F775_28532 F775_28533 F775_28547 F775_28548 F775_28549 F775_28553 F775_28556 F775_28558 F775_28559 F775_28561 F775_28563 F775_28565 F775_28566 F775_28567 F775_28568 F775_28569
F775_28570 F775_28571 F775_28577 F775_28579 F775_28581 F775_28582 F775_28584 F775_28588 F775_28591 F775_28607 F775_28611 F775_28613 F775_28617 F775_28620 F775_28624 F775_28625 F775_28630 F775_28637 F775_28638 F775_28639 F775_28645 F775_28647 F775_28649 F775_28650 F775_28651
F775_28652 F775_28654 F775_28656 F775_28658 F775_28664 F775_28666 F775_28667 F775_28673 F775_28678 F775_28688 F775_28696 F775_28699 F775_28704 F775_28712 F775_28715 F775_28716 F775_28717 F775_28718 F775_28719 F775_28722 F775_28723 F775_28724 F775_28727 F775_28728 F775_28730
F775_28733 F775_28735 F775_28736 F775_28745 F775_28746 F775_28747 F775_28756 F775_28757 F775_28766 F775_28767 F775_28777 F775_28786 F775_28787 F775_28788 F775_28789 F775_28793 F775_28799 F775_28800 F775_28804 F775_28807 F775_28809 F775_28811 F775_28813 F775_28816 F775_28822
F775_28823 F775_28825 F775_28827 F775_28828 F775_28836 F775_28839 F775_28846 F775_28853 F775_28855 F775_28858 F775_28859 F775_28862 F775_28871 F775_28884 F775_28891 F775_28892 F775_28893 F775_28895 F775_28898 F775_28901 F775_28904 F775_28906 F775_28909 F775_28910 F775_28919
F775_28921 F775_28923 F775_28927 F775_28932 F775_28933 F775_28949 F775_28950 F775_28953 F775_28958 F775_28959 F775_28960 F775_28964 F775_28976 F775_28977 F775_28979 F775_28980 F775_28984 F775_28985 F775_28998 F775_29003 F775_29006 F775_29008 F775_29009 F775_29010 F775_29026
F775_29027 F775_29029 F775_29032 F775_29034 F775_29039 F775_29041 F775_29054 F775_29055 F775_29056 F775_29060 F775_29064 F775_29066 F775_29067 F775_29068 F775_29069 F775_29078 F775_29082 F775_29084 F775_29089 F775_29090 F775_29091 F775_29094 F775_29095 F775_29105 F775_29106
F775_29110 F775_29111 F775_29112 F775_29115 F775_29119 F775_29120 F775_29121 F775_29124 F775_29130 F775_29136 F775_29137 F775_29138 F775_29144 F775_29145 F775_29146 F775_29150 F775_29154 F775_29157 F775_29159 F775_29163 F775_29164 F775_29168 F775_29174 F775_29175 F775_29179
F775_29180 F775_29181 F775_29183 F775_29185 F775_29187 F775_29189 F775_29190 F775_29203 F775_29205 F775_29207 F775_29212 F775_29220 F775_29224 F775_29225 F775_29227 F775_29229 F775_29230 F775_29232 F775_29243 F775_29244 F775_29245 F775_29248 F775_29251 F775_29256 F775_29257
F775_29258 F775_29260 F775_29261 F775_29263 F775_29266 F775_29267 F775_29271 F775_29272 F775_29274 F775_29279 F775_29283 F775_29285 F775_29296 F775_29297 F775_29298 F775_29303 F775_29319 F775_29320 F775_29322 F775_29324 F775_29325 F775_29326 F775_29327 F775_29329 F775_29330
F775_29331 F775_29332 F775_29335 F775_29343 F775_29347 F775_29349 F775_29350 F775_29353 F775_29354 F775_29355 F775_29358 F775_29362 F775_29369 F775_29383 F775_29386 F775_29388 F775_29389 F775_29392 F775_29394 F775_29397 F775_29399 F775_29404 F775_29405 F775_29407 F775_29408
F775_29409 F775_29416 F775_29418 F775_29424 F775_29435 F775_29436 F775_29439 F775_29443 F775_29453 F775_29459 F775_29462 F775_29471 F775_29476 F775_29477 F775_29478 F775_29479 F775_29481 F775_29482 F775_29483 F775_29486 F775_29487 F775_29490 F775_29492 F775_29493 F775_29494
F775_29499 F775_29500 F775_29505 F775_29507 F775_29509 F775_29512 F775_29533 F775_29537 F775_29539 F775_29540 F775_29543 F775_29547 F775_29548 F775_29549 F775_29555 F775_29562 F775_29565 F775_29567 F775_29572 F775_29582 F775_29610 F775_29614 F775_29616 F775_29621 F775_29625
F775_29626 F775_29630 F775_29634 F775_29637 F775_29640 F775_29641 F775_29643 F775_29644 F775_29647 F775_29649 F775_29664 F775_29666 F775_29669 F775_29673 F775_29674 F775_29677 F775_29678 F775_29680 F775_29681 F775_29684 F775_29689 F775_29691 F775_29702 F775_29703 F775_29714
F775_29722 F775_29723 F775_29730 F775_29731 F775_29733 F775_29738 F775_29741 F775_29742 F775_29747 F775_29749 F775_29750 F775_29751 F775_29758 F775_29759 F775_29761 F775_29762 F775_29766 F775_29767 F775_29768 F775_29778 F775_29784 F775_29788 F775_29789 F775_29793 F775_29799
F775_29803 F775_29810 F775_29811 F775_29813 F775_29816 F775_29823 F775_29824 F775_29829 F775_29839 F775_29841 F775_29842 F775_29849 F775_29851 F775_29856 F775_29857 F775_29858 F775_29859 F775_29862 F775_29868 F775_29870 F775_29875 F775_29876 F775_29878 F775_29880 F775_29888
F775_29890 F775_29896 F775_29898 F775_29899 F775_29903 F775_29904 F775_29905 F775_29909 F775_29912 F775_29914 F775_29916 F775_29923 F775_29929 F775_29930 F775_29933 F775_29934 F775_29935 F775_29939 F775_29940 F775_29941 F775_29950 F775_29951 F775_29952 F775_29954 F775_29955
F775_29957 F775_29958 F775_29968 F775_29975 F775_29978 F775_29982 F775_29990 F775_29991 F775_29994 F775_29996 F775_30005 F775_30007 F775_30008 F775_30011 F775_30013 F775_30015 F775_30018 F775_30019 F775_30021 F775_30023 F775_30029 F775_30032 F775_30035 F775_30037 F775_30041
F775_30049 F775_30055 F775_30057 F775_30059 F775_30066 F775_30070 F775_30077 F775_30078 F775_30086 F775_30087 F775_30094 F775_30095 F775_30102 F775_30106 F775_30107 F775_30111 F775_30113 F775_30115 F775_30125 F775_30126 F775_30128 F775_30137 F775_30138 F775_30140 F775_30142
F775_30146 F775_30157 F775_30164 F775_30166 F775_30169 F775_30172 F775_30177 F775_30179 F775_30188 F775_30191 F775_30195 F775_30197 F775_30198 F775_30201 F775_30202 F775_30217 F775_30221 F775_30226 F775_30232 F775_30235 F775_30236 F775_30240 F775_30244 F775_30248 F775_30250
F775_30257 F775_30262 F775_30268 F775_30272 F775_30273 F775_30282 F775_30283 F775_30287 F775_30288 F775_30290 F775_30293 F775_30300 F775_30303 F775_30304 F775_30310 F775_30311 F775_30312 F775_30315 F775_30316 F775_30320 F775_30330 F775_30332 F775_30336 F775_30341 F775_30345
F775_30355 F775_30357 F775_30360 F775_30363 F775_30366 F775_30367 F775_30369 F775_30370 F775_30374 F775_30383 F775_30384 F775_30388 F775_30390 F775_30396 F775_30399 F775_30408 F775_30409 F775_30410 F775_30414 F775_30415 F775_30419 F775_30424 F775_30427 F775_30429 F775_30434
F775_30435 F775_30436 F775_30437 F775_30439 F775_30442 F775_30449 F775_30455 F775_30456 F775_30458 F775_30460 F775_30461 F775_30463 F775_30464 F775_30466 F775_30469 F775_30470 F775_30471 F775_30472 F775_30476 F775_30480 F775_30481 F775_30483 F775_30487 F775_30488 F775_30493
F775_30496 F775_30497 F775_30501 F775_30514 F775_30518 F775_30526 F775_30531 F775_30533 F775_30540 F775_30548 F775_30550 F775_30553 F775_30556 F775_30558 F775_30559 F775_30562 F775_30563 F775_30565 F775_30572 F775_30573 F775_30574 F775_30578 F775_30579 F775_30584 F775_30586
F775_30592 F775_30593 F775_30595 F775_30596 F775_30600 F775_30603 F775_30605 F775_30611 F775_30616 F775_30617 F775_30618 F775_30620 F775_30627 F775_30633 F775_30635 F775_30640 F775_30646 F775_30648 F775_30650 F775_30653 F775_30656 F775_30657 F775_30665 F775_30667 F775_30668
F775_30669 F775_30670 F775_30671 F775_30672 F775_30674 F775_30676 F775_30682 F775_30684 F775_30686 F775_30689 F775_30692 F775_30694 F775_30697 F775_30699 F775_30700 F775_30703 F775_30705 F775_30710 F775_30712 F775_30717 F775_30719 F775_30720 F775_30722 F775_30724 F775_30728
F775_30732 F775_30733 F775_30741 F775_30747 F775_30749 F775_30755 F775_30757 F775_30761 F775_30763 F775_30770 F775_30776 F775_30777 F775_30781 F775_30787 F775_30788 F775_30790 F775_30791 F775_30794 F775_30800 F775_30801 F775_30804 F775_30807 F775_30810 F775_30817 F775_30819
F775_30820 F775_30821 F775_30823 F775_30825 F775_30827 F775_30831 F775_30833 F775_30835 F775_30837 F775_30839 F775_30841 F775_30844 F775_30848 F775_30851 F775_30858 F775_30862 F775_30864 F775_30867 F775_30869 F775_30870 F775_30878 F775_30879 F775_30882 F775_30883 F775_30886
F775_30887 F775_30891 F775_30896 F775_30913 F775_30914 F775_30925 F775_30930 F775_30933 F775_30934 F775_30939 F775_30942 F775_30943 F775_30945 F775_30948 F775_30951 F775_30952 F775_30958 F775_30960 F775_30962 F775_30964 F775_30965 F775_30968 F775_30972 F775_30973 F775_30979
F775_30988 F775_30990 F775_30991 F775_30997 F775_30999 F775_31000 F775_31004 F775_31009 F775_31011 F775_31018 F775_31021 F775_31022 F775_31023 F775_31026 F775_31028 F775_31030 F775_31040 F775_31047 F775_31049 F775_31054 F775_31056 F775_31061 F775_31074 F775_31075 F775_31076
F775_31078 F775_31082 F775_31083 F775_31087 F775_31094 F775_31095 F775_31097 F775_31098 F775_31099 F775_31100 F775_31103 F775_31104 F775_31106 F775_31111 F775_31117 F775_31130 F775_31136 F775_31137 F775_31139 F775_31143 F775_31145 F775_31150 F775_31153 F775_31168 F775_31171
F775_31173 F775_31174 F775_31181 F775_31187 F775_31188 F775_31191 F775_31195 F775_31196 F775_31197 F775_31198 F775_31200 F775_31201 F775_31204 F775_31209 F775_31211 F775_31212 F775_31216 F775_31217 F775_31220 F775_31224 F775_31227 F775_31229 F775_31234 F775_31236 F775_31238
F775_31239 F775_31241 F775_31242 F775_31246 F775_31247 F775_31248 F775_31249 F775_31250 F775_31258 F775_31261 F775_31262 F775_31263 F775_31272 F775_31275 F775_31278 F775_31280 F775_31293 F775_31295 F775_31296 F775_31297 F775_31300 F775_31304 F775_31311 F775_31312 F775_31313
F775_31318 F775_31326 F775_31328 F775_31330 F775_31332 F775_31333 F775_31336 F775_31342 F775_31344 F775_31355 F775_31360 F775_31364 F775_31367 F775_31370 F775_31373 F775_31375 F775_31382 F775_31383 F775_31386 F775_31387 F775_31389 F775_31390 F775_31391 F775_31396 F775_31398
F775_31399 F775_31405 F775_31408 F775_31412 F775_31421 F775_31425 F775_31427 F775_31429 F775_31431 F775_31432 F775_31434 F775_31437 F775_31439 F775_31440 F775_31441 F775_31446 F775_31448 F775_31455 F775_31458 F775_31460 F775_31461 F775_31463 F775_31469 F775_31474 F775_31475
F775_31476 F775_31480 F775_31483 F775_31486 F775_31491 F775_31493 F775_31494 F775_31498 F775_31500 F775_31506 F775_31511 F775_31512 F775_31517 F775_31519 F775_31521 F775_31527 F775_31530 F775_31532 F775_31534 F775_31541 F775_31549 F775_31551 F775_31554 F775_31558 F775_31561
F775_31566 F775_31567 F775_31570 F775_31574 F775_31575 F775_31579 F775_31589 F775_31594 F775_31605 F775_31610 F775_31612 F775_31618 F775_31623 F775_31624 F775_31625 F775_31629 F775_31630 F775_31631 F775_31635 F775_31643 F775_31644 F775_31645 F775_31650 F775_31652 F775_31654
F775_31659 F775_31660 F775_31662 F775_31670 F775_31671 F775_31673 F775_31674 F775_31677 F775_31688 F775_31693 F775_31695 F775_31697 F775_31701 F775_31704 F775_31705 F775_31716 F775_31719 F775_31722 F775_31724 F775_31725 F775_31729 F775_31730 F775_31735 F775_31737 F775_31742
F775_31743 F775_31744 F775_31749 F775_31753 F775_31759 F775_31761 F775_31762 F775_31763 F775_31767 F775_31768 F775_31772 F775_31774 F775_31775 F775_31776 F775_31779 F775_31782 F775_31786 F775_31793 F775_31795 F775_31796 F775_31802 F775_31804 F775_31807 F775_31812 F775_31813
F775_31815 F775_31816 F775_31819 F775_31825 F775_31828 F775_31831 F775_31832 F775_31839 F775_31842 F775_31843 F775_31849 F775_31850 F775_31852 F775_31857 F775_31859 F775_31862 F775_31864 F775_31868 F775_31871 F775_31874 F775_31877 F775_31879 F775_31880 F775_31892 F775_31893
F775_31894 F775_31896 F775_31897 F775_31899 F775_31901 F775_31902 F775_31903 F775_31907 F775_31910 F775_31911 F775_31916 F775_31919 F775_31923 F775_31925 F775_31935 F775_31937 F775_31938 F775_31940 F775_31952 F775_31953 F775_31954 F775_31955 F775_31959 F775_31964 F775_31967
F775_31968 F775_31969 F775_31970 F775_31973 F775_31974 F775_31975 F775_31976 F775_31978 F775_31979 F775_31983 F775_31984 F775_31987 F775_31991 F775_31993 F775_31996 F775_31997 F775_31999 F775_32003 F775_32006 F775_32009 F775_32010 F775_32016 F775_32020 F775_32022 F775_32023
F775_32029 F775_32030 F775_32036 F775_32040 F775_32047 F775_32049 F775_32056 F775_32058 F775_32062 F775_32064 F775_32067 F775_32068 F775_32070 F775_32072 F775_32074 F775_32079 F775_32080 F775_32084 F775_32085 F775_32087 F775_32090 F775_32093 F775_32109 F775_32110 F775_32111
F775_32113 F775_32115 F775_32117 F775_32119 F775_32121 F775_32123 F775_32124 F775_32128 F775_32129 F775_32130 F775_32133 F775_32137 F775_32139 F775_32140 F775_32150 F775_32152 F775_32153 F775_32162 F775_32163 F775_32165 F775_32167 F775_32172 F775_32178 F775_32180 F775_32183
F775_32184 F775_32185 F775_32191 F775_32194 F775_32197 F775_32200 F775_32201 F775_32207 F775_32208 F775_32209 F775_32210 F775_32216 F775_32219 F775_32221 F775_32223 F775_32224 F775_32228 F775_32231 F775_32237 F775_32240 F775_32245 F775_32246 F775_32248 F775_32253 F775_32254
F775_32258 F775_32263 F775_32264 F775_32266 F775_32270 F775_32278 F775_32279 F775_32280 F775_32281 F775_32282 F775_32285 F775_32286 F775_32290 F775_32291 F775_32292 F775_32293 F775_32298 F775_32300 F775_32306 F775_32307 F775_32315 F775_32318 F775_32323 F775_32324 F775_32325
F775_32326 F775_32327 F775_32332 F775_32334 F775_32335 F775_32339 F775_32340 F775_32341 F775_32342 F775_32344 F775_32346 F775_32350 F775_32351 F775_32352 F775_32359 F775_32362 F775_32364 F775_32367 F775_32372 F775_32373 F775_32379 F775_32382 F775_32383 F775_32386 F775_32392
F775_32394 F775_32399 F775_32400 F775_32406 F775_32408 F775_32410 F775_32418 F775_32419 F775_32420 F775_32421 F775_32424 F775_32426 F775_32431 F775_32434 F775_32437 F775_32439 F775_32442 F775_32446 F775_32447 F775_32449 F775_32450 F775_32462 F775_32463 F775_32468 F775_32469
F775_32470 F775_32474 F775_32477 F775_32497 F775_32502 F775_32503 F775_32505 F775_32509 F775_32512 F775_32513 F775_32515 F775_32516 F775_32521 F775_32522 F775_32524 F775_32530 F775_32539 F775_32540 F775_32546 F775_32551 F775_32553 F775_32555 F775_32557 F775_32569 F775_32572
F775_32575 F775_32576 F775_32577 F775_32578 F775_32579 F775_32581 F775_32584 F775_32585 F775_32591 F775_32598 F775_32599 F775_32607 F775_32608 F775_32609 F775_32610 F775_32613 F775_32616 F775_32617 F775_32619 F775_32620 F775_32636 F775_32637 F775_32638 F775_32639 F775_32644
F775_32645 F775_32647 F775_32649 F775_32651 F775_32652 F775_32656 F775_32658 F775_32660 F775_32664 F775_32670 F775_32675 F775_32678 F775_32680 F775_32695 F775_32699 F775_32703 F775_32705 F775_32709 F775_32710 F775_32711 F775_32712 F775_32715 F775_32716 F775_32718 F775_32723
F775_32726 F775_32727 F775_32730 F775_32731 F775_32733 F775_32736 F775_32738 F775_32739 F775_32746 F775_32747 F775_32751 F775_32752 F775_32755 F775_32756 F775_32758 F775_32761 F775_32763 F775_32766 F775_32767 F775_32770 F775_32771 F775_32777 F775_32781 F775_32787 F775_32788
F775_32794 F775_32800 F775_32801 F775_32802 F775_32804 F775_32805 F775_32809 F775_32812 F775_32816 F775_32817 F775_32819 F775_32823 F775_32827 F775_32831 F775_32832 F775_32836 F775_32839 F775_32842 F775_32843 F775_32847 F775_32848 F775_32853 F775_32854 F775_32855 F775_32856
F775_32870 F775_32877 F775_32880 F775_32881 F775_32882 F775_32885 F775_32886 F775_32888 F775_32916 F775_32921 F775_32923 F775_32926 F775_32929 F775_32930 F775_32931 F775_32939 F775_32940 F775_32941 F775_32947 F775_32951 F775_32955 F775_32958 F775_32959 F775_32960 F775_32962
F775_32965 F775_32967 F775_32968 F775_32969 F775_32973 F775_32974 F775_32977 F775_32981 F775_32984 F775_33008 F775_33012 F775_33022 F775_33027 F775_33028 F775_33038 F775_33054 F775_33060 F775_33065 F775_33070 F775_33077 F775_33090 F775_33110 F775_33111 F775_33115 F775_33116
F775_33118 F775_33125 F775_33136 F775_33139 F775_33142 F775_33144 F775_33146 F775_33149 F775_33150 F775_33155 F775_33156 F775_33162 F775_33163 F775_33177 F775_33190 F775_33193 F775_33194 F775_33198 F775_33204 F775_33205 F775_33207 F775_33213 F775_33217 F775_33225 F775_33227
F775_33228 F775_33245 F775_33246 F775_33252 F775_33255 F775_33280 F775_33283 F775_33288 F775_33293 F775_33299 F775_33302 F775_42251 F775_42256 F775_42262 F775_42267 F775_42269 F775_42273 F775_42275 F775_42277 F775_42280 F775_42281 F775_42282 F775_42289 F775_42296 F775_42305
F775_42306 F775_42308 F775_42310 F775_42312 F775_42317 F775_42319 F775_42321 F775_42331 F775_42338 F775_42342 F775_42344 F775_42346 F775_42364 F775_42367 F775_42369 F775_42371 F775_42376 F775_42381 F775_42382 F775_42393 F775_42396 F775_42403 F775_42410 F775_42411 F775_42421
F775_42433 F775_42435 F775_42439 F775_42447 F775_42453 F775_42458 F775_42459 F775_42463 F775_42476 F775_42483 F775_42484 F775_42486 F775_42491 F775_42495 F775_42501 F775_42507 F775_42511 F775_42522 F775_42524 F775_42525 F775_42528 F775_42534 F775_42547 F775_42556 F775_42561
F775_42568 F775_42569 F775_42571 F775_42583 F775_42588 F775_42597 F775_42600 F775_42601 F775_42607 F775_42610 F775_42617 F775_42620 F775_42621 F775_42622 F775_42628 F775_42638 F775_42645 F775_42648 F775_42649 F775_42657 F775_42661 F775_42662 F775_42665 F775_42667 F775_42670
F775_42671 F775_42674 F775_42675 F775_42684 F775_42691 F775_42709 F775_42711 F775_42716 F775_42723 F775_42731 F775_42734 F775_42735 F775_42739 F775_42742 F775_42743 F775_42746 F775_42750 F775_42754 F775_42759 F775_42760 F775_42764 F775_42774 F775_42779 F775_42780 F775_42783
F775_42790 F775_42791 F775_42792 F775_42794 F775_42796 F775_42800 F775_42808 F775_42820 F775_42823 F775_42824 F775_42827 F775_42829 F775_42831 F775_42833 F775_42843 F775_42856 F775_42857 F775_42858 F775_42861 F775_42862 F775_42863 F775_42872 F775_42875 F775_42876 F775_42881
F775_42882 F775_42883 F775_42886 F775_42890 F775_42891 F775_42905 F775_42909 F775_42914 F775_42917 F775_42924 F775_42933 F775_42943 F775_42944 F775_42953 F775_42954 F775_42960 F775_42963 F775_42964 F775_42970 F775_42971 F775_42985 F775_42986 F775_42991 F775_42996 F775_42997
F775_43000 F775_43003 F775_43013 F775_43019 F775_43021 F775_43023 F775_43024 F775_43027 F775_43032 F775_43033 F775_43038 F775_43041 F775_43047 F775_43051 F775_43053 F775_43054 F775_43060 F775_43069 F775_43075 F775_43076 F775_43077 F775_43078 F775_43079 F775_43081 F775_43086
F775_43088 F775_43090 F775_43091 F775_43095 F775_43097 F775_43103 F775_43111 F775_43112 F775_43125 F775_43130 F775_43131 F775_43132 F775_43140 F775_43158 F775_43161 F775_43175 F775_43177 F775_43179 F775_43187 F775_43190 F775_43192 F775_43196 F775_43197 F775_43202 F775_43206
F775_43209 F775_43217 F775_43218 F775_43219 F775_43222 F775_43234 F775_43239 F775_43243 F775_43246 F775_43249 F775_43255 F775_43258 F775_43261 F775_43264 F775_43266 F775_43267 F775_43272 F775_43275 F775_43276 F775_43281 F775_43287 F775_43293 F775_43294 F775_43296 F775_43298
F775_43307 F775_43309 F775_43320 F775_43323 F775_43326 F775_43337 F775_43340 F775_43343 F775_43350 F775_43354 F775_43355 F775_43356 F775_43359 F775_43363 F775_43368 F775_43369 F775_43375 F775_43377 F775_43386 F775_43388 F775_43396 F775_43404 F775_43417 F775_43419 F775_43423
F775_43438 F775_43444 F775_43448 F775_43449 F775_43452 F775_43455 F775_43458 F775_43459 F775_43464 F775_43467 F775_43470 F775_43471 F775_43475 F775_43478 F775_43482 F775_43487 F775_43491 F775_43504 F775_43520 F775_43523 F775_43535 F775_43538 F775_43547 F775_43552 F775_43559
F775_43562 F775_43563 F775_43573 F775_43582 F775_43583 F775_43588 F775_43589 F775_43591 F775_43594 F775_43595 F775_43599 F775_43608 F775_43610 F775_43613 F775_43614 F775_43620 F775_43621 F775_43623 F775_43625 F775_43626 F775_43638 F775_43639 F775_43640 F775_43642 F775_43646
F775_43648 F775_43651 F775_43655 F775_43662 F775_43666 F775_43667 F775_43672 F775_43675 F775_43677 F775_43679 F775_43681 F775_43683 F775_43686 F775_43688 F775_43697 F775_43701 F775_43702 F775_43709 F775_43710 F775_43720 F775_43728 F775_43730 F775_43731 F775_43740 F775_43741
F775_43743 F775_43752 F775_43759 F775_43762 F775_43765 F775_43767 F775_43769 F775_43771 F775_43774 F775_43776 F775_43782 F775_43783 F775_43785 F775_43791 F775_43798 F775_43799 F775_43803 F775_43814 F775_43820 F775_43822 F775_43855 F775_43857 F775_43859 F775_43861 F775_43868
F775_43872 F775_43874 F775_43881 F775_43882 F775_43886 F775_43887 F775_43889 F775_43891 F775_43897 F775_43899 F775_43900 F775_43904 F775_43906 F775_43908 F775_43910 F775_43911 F775_43913 F775_43921 F775_43929 F775_43937 F775_43939 F775_43942 F775_43945 F775_43947 F775_43953
F775_43954 F775_43957 F775_43963 F775_43967 F775_43968 F775_43970 F775_43982 F775_43983 F775_43985 F775_43986 F775_43989 F775_43991 F775_43992 F775_43996 F775_43997 F775_43998 F775_44000 F775_44004 F775_44006 F775_44010 F775_44015 F775_44019 F775_44021 F775_44024 F775_44025
F775_44032 F775_44038 F775_44039 F775_44040 F775_44043 F775_44047 F775_44049 F775_44052 F775_44055 F775_44059 F775_44060 F775_44064 F775_44066 F775_44071 F775_44074 F775_44079 F775_44082 F775_44088 F775_44089 F775_44092 F775_44094 F775_44098 F775_44102 F775_44103 F775_52047
F775_52049 F775_52051 F775_52052 F775_52053 F775_52057 F775_52061 F775_52068 F775_52071 F775_52077 F775_52079 F775_52082 F775_52083 F775_52086 F775_52088 F775_52095 F775_52099 F775_52101 F775_52103 F775_52106 F775_52112 F775_52113 F775_52119 F775_52121 F775_52123 F775_52126
F775_52129 F775_52133 F775_52138 F775_52139 F775_52146 F775_52156 F775_52157 F775_52159 F775_52160 F775_52187 F775_52194 F775_52196 F775_52199 F775_52202 F775_52205 F775_52206 F775_52213 F775_52216 F775_52218 F775_52224 F775_52230 F775_52232 F775_52241 F775_52244 F775_52245
F775_52256 F775_52259 F775_52261 F775_52264 F775_52265 F775_52266 F775_52268 F775_52270 F775_52274 F775_52276 F775_52277 F775_52283 F775_52289 F775_52292 F775_52294 F775_52298 F775_52300 F775_52301 F775_52303 F775_52307 F775_52308 F775_52319 F775_52323 F775_52329 F775_52330
F775_52336 F775_52351 F775_52353 F775_52360 F775_52364 F775_52368 F775_52371 F775_52373 F775_52376 F775_52377 F775_52384 F775_52393 F775_52398 F775_52402 F775_52404 F775_52410 F775_52413 F775_52416 F775_52417 F775_52418 F775_52420 F775_52421 F775_52423 F775_52432 F775_52435
F775_52439 F775_52446 F775_52447 F775_52450 F775_52459 F775_52461 F775_52463 F775_52466 F775_52470 F775_52478 F775_52479 F775_52482 F775_52484 F775_52490 F775_52491 F775_52492 F775_52502 F775_52504 F775_52510 F775_52514 F775_52515 F775_52516 F775_52518 F775_52525 F775_52528
F775_52530 F775_52531 F775_52533 F775_52538 F775_52540 F775_52545 F775_52546 F775_52547 F775_52552 F775_52559 F775_52570 F775_52571 F775_52577 F775_52580 F775_52581 F775_52589 F775_52596 F775_52601 F775_52612 F775_52616 F775_52623 F775_52632 F775_52633 F775_52635 F775_52638
F775_52640 F775_52642 F775_52644 F775_52645 F775_52650 F775_52651 F775_52661 F775_52663 F775_52668 F775_52670 F775_52672 F775_52673 F775_52680 F775_52681 F775_52684 F775_52685 F775_52688 F775_52690 F775_52692 F775_52693 F775_52694 F775_52696 F775_52703 F775_52708 F775_52712
F775_52718 F775_52719 F775_52721 F775_52724 F775_52727

Regulon: F775_13439 targets
